Pathway: Glycosphingolipid biosynthesis - globo and isoglobo series - Salvelinus fontinalis (brook trout)
KEGG pathway sfon00603
Organism: Salvelinus fontinalis (brook trout) (Eukaryotes > Animals > Fishes > other Teleostei)
Projected from a reference pathway through KEGG orthologs, so not all of it need apply to this organism.
Class: Metabolism > Glycan biosynthesis and metabolism

Reactions:
- Lactosylceramide => iGb3-Cer. UDP-D-galactose + Lactosylceramide <=> UDP + iGb3-Cer (R11320, EC 2.4.1.87). Catalysed by alpha-1,3-galactosyltransferase 2: 129814980, 129851161.
- iGb4-Cer => (Gal)2 (GalNAc)2 (Glc)1 (Cer)1. UDP-N-acetyl-D-galactosamine + iGb4-Cer <=> UDP + G02977 (R11322, EC 2.4.1.88). Catalysed by globoside alpha-N-acetylgalactosaminyltransferase: 129828172, 129828229, 129828271, 129832876, 129834481, 129863575, 129863577, 129864793, 129864888, 129864890, 129864896, 129864897, 129868033.
- Globotriaosylceramide => Lactosylceramide. H2O + Globotriaosylceramide <=> D-Galactose + Lactosylceramide (R05961, EC 3.2.1.22). Catalysed by alpha-galactosidase: gla (129858192).
- Globoside => Globotriaosylceramide. H2O + Globoside <=> N-Acetyl-D-galactosamine + Globotriaosylceramide (R05963, EC 3.2.1.52). Catalysed by hexosaminidase: 129818141, hexa (129861890), 129863712.
- (Gal)4 (GalNAc)1 (Glc)1 (GlcNAc)1 (Cer)1 => (Gal)4 (GalNAc)1 (Glc)1 (GlcNAc)1 (LFuc)1 (Cer)1. GDP-L-fucose + G00103 <=> GDP + G00104 (R05904, EC 2.4.1.152). Catalysed by 4-galactosyl-N-acetylglucosaminide 3-alpha-L-fucosyltransferase: 129812561, 129817277, 129817915, 129825407, 129825423, 129825424, 129825426, 129825696, fut9a (129834298), 129838826, 129839419, 129844091, 129865140.
- Galactosylgloboside => Monosialylgalactosylgloboside. CMP-N-acetylneuraminate + Galactosylgloboside <=> CMP + Monosialylgalactosylgloboside (R05967, EC 2.4.3.2). Catalysed by beta-galactoside alpha-2,3-sialyltransferase (sialyltransferase 4A): 129820005, 129831080, 129831082; beta-galactoside alpha-2,3-sialyltransferase (sialyltransferase 4B): st3gal2 (129862536), 129867124.
- Monosialylgalactosylgloboside => V3(NeuAc)2-Gb5Cer. Monosialylgalactosylgloboside + CMP-N-acetylneuraminate <=> V3(NeuAc)2-Gb5Cer + CMP (R13175, EC 2.4.3.8). Catalysed by alpha-N-acetylneuraminate alpha-2,8-sialyltransferase (sialyltransferase 8A): st8sia1 (129847205).
- Globoside => Forssman antigen. UDP-N-acetyl-D-galactosamine + Globoside <=> UDP + Forssman antigen (R05965, EC 2.4.1.88). Catalysed by globoside alpha-N-acetylgalactosaminyltransferase: 129828172, 129828229, 129828271, 129832876, 129834481, 129863575, 129863577, 129864793, 129864888, 129864890, 129864896, 129864897, 129868033.
- Forssman antigen => Globoside. H2O + Forssman antigen <=> N-Acetyl-D-galactosamine + Globoside (R05966, EC 3.2.1.49). Catalysed by alpha-N-acetylgalactosaminidase: 129817380, 129857810.
